Phenylalanine, tyrosine and tryptophan biosynthesis in Methylobacterium extorquens (strain ATCC 14718 / DSM 1338 / AM1)
Subsystem of Path2Models BMID000000140508, a genome-scale metabolic model of Methylobacterium extorquens (strain ATCC 14718 / DSM 1338 / AM1). It holds 32 reactions and 41 genes.
The model assigns no subsystems; reactions are grouped by the KEGG pathway of their KEGG reaction, so a group may be only a fragment of its pathway. Arrows are two-way because the pipeline did not curate directions.

- H2O + D-glyceraldehyde 3-phosphate + L-tryptophan zwitterion <=> L-serine + (1S,2R)-1-C-(indol-3-yl)glycerol 3-phosphate(2-) in the intracellular. L-serine hydro-lyase [adding 1-C-(indol-3-yl)glycerol 3-phosphate; L-tryptophan and glyceraldehyde-3-phosphate-forming] (EC 4.2.1.20), encoded by Mex_1p0049 or Mex_1p4890 or MetaCyc_GBY6_47_MONOMER.
- indole + D-glyceraldehyde 3-phosphate <=> (1S,2R)-1-C-(indol-3-yl)glycerol 3-phosphate(2-) in the intracellular. (1S,2R)-1-C-(indol-3-yl)glycerol 3-phosphate D-glyceraldehyde-3-phosphate-lyase (EC 4.1.2.8, 4.2.1.20), encoded by Mex_1p4890 or MetaCyc_GBY6_47_MONOMER or MetaCyc_GBY6_4620_MONOMER.
- H(+) + 1-(2-carboxylatophenylamino)-1-deoxy-D-ribulose 5-phosphate(3-) <=> CO(2) + H2O + (1S,2R)-1-C-(indol-3-yl)glycerol 3-phosphate(2-) in the intracellular. 1-(2-Carboxyphenylamino)-1-deoxy-D-ribulose-5-phosphate carboxy-lyase(cyclizing) (EC 4.1.1.48), encoded by Mex_1p5121 or MetaCyc_GBY6_4848_MONOMER.
- H(+) + prephenate <=> CO(2) + H2O + keto-phenylpyruvate in the intracellular. prephenate hydro-lyase (decarboxylating; phenylpyruvate-forming) (EC 1.3.1.12, 4.2.1.51, 4.2.1.91), encoded by Mex_1p0232 or MetaCyc_GBY6_225_MONOMER.
- H(+) + L-arogenate(1-) <=> CO(2) + H2O + L-phenylalanine in the intracellular. L-arogenate hydro-lyase (decarboxylating; L-phenylalanine-forming) (EC 4.2.1.51, 4.2.1.91), encoded by Mex_1p0232.
- prephenate + NAD(+) <=> NADH(2-) + CO(2) + 3-(4-hydroxyphenyl)pyruvate in the intracellular. Prephenate:NAD+ oxidoreductase(decarboxylating) (EC 1.3.1.12, 1.3.1.43, 1.3.1.52), encoded by Mex_1p1485 or Mex_1p4398 or MetaCyc_GBY6_1425_MONOMER.
- 2-oxoglutarate + L-tyrosine zwitterion <=> 3-(4-hydroxyphenyl)pyruvate + L-glutamate in the intracellular. L-tyrosine:2-oxoglutarate aminotransferase (EC 2.6.1.1, 2.6.1.5, 2.6.1.57, 2.6.1.9), encoded by Mex_1p2053 or Mex_1p1486.
- CO(2) + 3-(4-hydroxyphenyl)pyruvate + NADPH <=> NADP(+) + prephenate in the intracellular. Prephenate:NADP+ oxidoreductase(decarboxylating) (EC 1.3.1.13, 1.3.1.43), encoded by Mex_1p1485 or Mex_1p4398.
- H(+) + NADPH + 3-Dehydroshikimate <=> NADP(+) + shikimate in the intracellular. Shikimate:NADP+ 3-oxidoreductase (EC 1.1.1.25, 1.1.1.282), encoded by Mex_1p1380 or MetaCyc_GBY6_1320_MONOMER.
- CO(2) + NADPH + L-tyrosine zwitterion <=> NADP(+) + L-arogenate(1-) in the intracellular. L-arogenate:NADP+ oxidoreductase (EC 1.3.1.43, 1.3.1.78, 1.3.1.79), encoded by Mex_1p1485.
- NADH(2-) + CO(2) + L-tyrosine zwitterion <=> L-arogenate(1-) + NAD(+) in the intracellular. L-arogenate:NAD+ oxidoreductase (EC 1.3.1.43, 1.3.1.79), encoded by Mex_1p1485.
- H2O + NAD(+) + L-phenylalanine <=> H(+) + NADH(2-) + NH4(+) + keto-phenylpyruvate in the intracellular. L-phenylalanine:NAD+ oxidoreductase (deaminating) (EC 1.4.1.20, 1.4.1.9), encoded by Mex_1p1486 or Mex_1p2053.
- H(+) + NADH(2-) + 3-Dehydroshikimate <=> shikimate + NAD(+) in the intracellular. shikimate:NAD+ 3-oxidoreductase (EC 1.1.1.-, 1.1.1.25, 1.1.1.282), encoded by Mex_1p1380.
- H(+) + 3-phosphoshikimate + ADP <=> ATP + shikimate in the intracellular. ATP:shikimate 3-phosphotransferase (EC 2.7.1.71), encoded by Mex_1p1535 or MetaCyc_GBY6_5444_MONOMER or MetaCyc_GBY6_1475_MONOMER or MetaCyc_GBY6_1982_MONOMER.
- 3-Dehydroshikimate + pyrroloquinoline quinol(3-) <=> pyrroloquinoline quinone + shikimate in the intracellular. Shikimate:pyrroloquinoline-quinone 3-oxidoreductase (EC 1.1.5.8, 1.1.99.25), encoded by Mex_1p1380.
- H(+) + anthranilate + H2O + pyruvate <=> NH4(+) + chorismate(2-) in the intracellular. chorismate pyruvate-lyase (amino-accepting; anthranilate-forming) (EC 4.1.3.27), encoded by Mex_1p5117 or Mex_1p5119.
- chorismate(2-) + phosphate <=> 5-O-(1-carboxylatovinyl)-3-phosphonatoshikimate in the intracellular. 5-O-(1-Carboxyvinyl)-3-phosphoshikimate phosphate-lyase (chorismate-forming) (EC 4.2.3.5), encoded by Mex_1p3197 or MetaCyc_GBY6_3039_MONOMER.
- 3-phosphoshikimate + phosphoenolpyruvate <=> 5-O-(1-carboxylatovinyl)-3-phosphonatoshikimate + phosphate in the intracellular. Phosphoenolpyruvate:3-phosphoshikimate 5-O-(1-carboxyvinyl)-transferase (EC 2.5.1.19), encoded by Mex_1p2118 or MetaCyc_GBY6_1998_MONOMER.
- H(+) + anthranilate + pyruvate + L-glutamate <=> chorismate(2-) + L-glutamine zwitterion in the intracellular. Chorismate pyruvate-lyase (amino-accepting) (EC 4.1.3.27), encoded by Mex_1p5117 or Mex_1p5119 or MetaCyc_GBY6_4844_MONOMER or MetaCyc_GBY6_4846_MONOMER.
- chorismate(2-) <=> prephenate in the intracellular. Chorismate pyruvatemutase (EC 5.4.99.5), encoded by Mex_1p0478 or MetaCyc_GBY6_461_MONOMER.
- H2O + dioxygen + L-phenylalanine <=> NH4(+) + keto-phenylpyruvate + hydrogen peroxide in the intracellular. L-Phenylalanine:oxygen oxidoreductase (deaminating) (EC 1.4.3.2), encoded by Mex_1p1486 or Mex_1p2053.
- H(+) + H2O + dioxygen + L-tyrosine zwitterion <=> H(+) + NH4(+) + 3-(4-hydroxyphenyl)pyruvate + hydrogen peroxide in the intracellular. L-Tyrosine:oxygen oxidoreductase (deaminating) (EC 1.4.3.2), encoded by Mex_1p1486 or Mex_1p2053.
- pyruvate + L-tyrosine zwitterion <=> 3-(4-hydroxyphenyl)pyruvate + L-alanine zwitterion in the intracellular. L-tyrosine:pyruvate aminotransferase (EC 2.6.1.58), encoded by Mex_1p1486 or Mex_1p2053.
- pyruvate + L-phenylalanine <=> keto-phenylpyruvate + L-alanine zwitterion in the intracellular. L-phenylalanine:pyruvate aminotransferase (EC 2.6.1.58), encoded by Mex_1p1486 or Mex_1p2053.
- 2-oxoglutarate + L-phenylalanine <=> keto-phenylpyruvate + L-glutamate in the intracellular. L-Phenylalanine:2-oxoglutarate aminotransferase (EC 2.6.1.1, 2.6.1.24, 2.6.1.42, 2.6.1.5, 2.6.1.57, 2.6.1.58, 2.6.1.60, 2.6.1.7, 2.6.1.9), encoded by Mex_1p1486 or Mex_1p2053 or MetaCyc_GBY6_1940_MONOMER or MetaCyc_GBY6_2557_MONOMER or MetaCyc_GBY6_3705_MONOMER.
- H2O + L-tryptophan zwitterion <=> indole + L-serine in the intracellular. L-serine hydro-lyase (adding indole; L-tryptophan-forming) (EC 4.2.1.122, 4.2.1.20), encoded by Mex_1p0049 or Mex_1p4890 or MetaCyc_GBY6_47_MONOMER.
- H2O + D-erythrose 4-phosphate(2-) + phosphoenolpyruvate <=> 7-phospho-2-dehydro-3-deoxy-D-arabino-heptonate + phosphate in the intracellular. Phosphoenolpyruvate:D-erythrose-4-phosphate C-(1-carboxyvinyl)transferase (phosphate hydrolysing, 2-carboxy-2-oxoethyl-forming) (EC 2.5.1.54, 4.1.2.15), encoded by Mex_1p1974 or MetaCyc_GBY6_1869_MONOMER.
- (-)-3-dehydroquinate + phosphate <=> 7-phospho-2-dehydro-3-deoxy-D-arabino-heptonate in the intracellular. 2-Dehydro-3-deoxy-D-arabino-heptonate 7-phosphate phosphate-lyase (cyclyzing) (EC 4.2.3.4, 4.6.1.3), encoded by Mex_1p1535 or MetaCyc_GBY6_1475_MONOMER.
- anthranilate + 5-phosphoribosyl diphosphate <=> diphosphate(3-) + N-(5-phosphonato-beta-D-ribosyl)anthranilate in the intracellular. N-(5-Phospho-D-ribosyl)anthranilate:pyrophosphate phosphoribosyl-transferase (EC 2.4.2.18), encoded by Mex_1p5120 or MetaCyc_GBY6_4847_MONOMER.
- N-(5-phosphonato-beta-D-ribosyl)anthranilate <=> 1-(2-carboxylatophenylamino)-1-deoxy-D-ribulose 5-phosphate(3-) in the intracellular. N-(5-Phospho-beta-D-ribosyl)anthranilate ketol-isomerase (EC 5.3.1.24), encoded by Mex_1p0050 or MetaCyc_GBY6_48_MONOMER.
- H2O + 3-Dehydroshikimate <=> (-)-3-dehydroquinate in the intracellular. 3-Dehydroquinate hydro-lyase (EC 4.2.1.10), encoded by Mex_1p0864 or MetaCyc_GBY6_846_MONOMER.
- 3-Dehydroshikimate <=> H2O + 3,4-dihydroxybenzoate in the intracellular. 3-dehydroshikimate hydro-lyase (EC 4.2.1.118), encoded by Mex_1p4135.

Genes: Mex_1p0049, Mex_1p4890, MetaCyc_GBY6_47_MONOMER, Mex_1p2053, Mex_1p1486, MetaCyc_GBY6_1940_MONOMER, MetaCyc_GBY6_2557_MONOMER, MetaCyc_GBY6_3705_MONOMER, Mex_1p1974, MetaCyc_GBY6_1869_MONOMER, Mex_1p3197, MetaCyc_GBY6_3039_MONOMER, MetaCyc_GBY6_4620_MONOMER, Mex_1p5121, MetaCyc_GBY6_4848_MONOMER, Mex_1p0050, MetaCyc_GBY6_48_MONOMER, Mex_1p5120, MetaCyc_GBY6_4847_MONOMER, Mex_1p5117, Mex_1p5119, MetaCyc_GBY6_4844_MONOMER, MetaCyc_GBY6_4846_MONOMER, Mex_1p0478, MetaCyc_GBY6_461_MONOMER, Mex_1p0232, MetaCyc_GBY6_225_MONOMER, Mex_1p1485, Mex_1p4398, MetaCyc_GBY6_1425_MONOMER, Mex_1p2118, MetaCyc_GBY6_1998_MONOMER, Mex_1p1535, MetaCyc_GBY6_5444_MONOMER, MetaCyc_GBY6_1475_MONOMER, MetaCyc_GBY6_1982_MONOMER, Mex_1p1380, MetaCyc_GBY6_1320_MONOMER, Mex_1p0864, MetaCyc_GBY6_846_MONOMER, Mex_1p4135